Organism: Brassica rapa
Source: MapMan bin assignment (PLAZA 5.0)

Genes assigned to this bin (2):
- BraA01t02307Z
- BraA09t39827Z

MapMan bin: Phytohormone action > brassinosteroid > biosynthesis > steroid 22-alpha-hydroxylase (DWF4)
Identifier: 11.3.1.1
Parent bin: Phytohormone action > brassinosteroid > biosynthesis
